Ether lipid metabolism - Pseudoduganella flava
KEGG pathway mfla00565
Organism: Pseudoduganella flava (Prokaryotes > Bacteria > Betaproteobacteria > Pseudoduganella)
Genes are placed on KEGG's reference pathway by orthology. The organism may not use every step.
Class: Metabolism > Lipid metabolism

Reactions:
O-1-Alk-1-enyl-2-acyl-sn-glycero-3-phosphoethanolamine => 1-(1-Alkenyl)-sn-glycero-3-phosphoethanolamine. O-1-Alk-1-enyl-2-acyl-sn-glycero-3-phosphoethanolamine + H2O <=> 1-(1-Alkenyl)-sn-glycero-3-phosphoethanolamine + Carboxylate (R07379, EC 3.1.1.4). Catalysed by phospholipase A1/A2: GO485_00790.
1-Radyl-2-acyl-sn-glycero-3-phosphocholine => 1-Organyl-2-lyso-sn-glycero-3-phosphocholine. 1-Radyl-2-acyl-sn-glycero-3-phosphocholine + H2O <=> 1-Organyl-2-lyso-sn-glycero-3-phosphocholine + Carboxylate (R07387, EC 3.1.1.4). Catalysed by phospholipase A1/A2: GO485_00790.
Acylglycerone phosphate => O-Alkylglycerone phosphate. Acylglycerone phosphate + Long-chain alcohol <=> O-Alkylglycerone phosphate + Long-chain acid anion (R04311, EC 2.5.1.26). Catalysed by alkyldihydroxyacetonephosphate synthase: GO485_06620.
